MapMan bin: Cell cycle organisation > germline development > male germ cell division > E3 ubiquitin protein ligase (APD)
Species: Brachypodium distachyon
Database: MapMan bin assignment (PLAZA 5.0)
Identifier: 13.7.1.4
Parent bin: Cell cycle organisation > germline development > male germ cell division

Genes assigned to this bin (1):
- LOC104583123 (uncharacterized LOC104583123)
